Lipoprotein biosynthesis (N-acyl transfer) in Actibacterium naphthalenivorans

Class: Protein modification. Proteins placed by automatic annotation (unreviewed entries).

Member: apolipoprotein N-acyltransferase (EC 2.3.1.269). Genes: lnt (GGR17_000705, A0A840C536), lnt (GGR17_003620, A0A840CCJ7), lnt (GGR17_003524, A0A840CJL8)
  N-terminal S-1,2-diacyl-sn-glyceryl-L-cysteinyl-[lipoprotein] + a glycerophospholipid = N-acyl-S-1,2-diacyl-sn-glyceryl-L-cysteinyl-[lipoprotein] + a 2-acyl-sn-glycero-3-phospholipid + H(+) [RHEA:48228]
